Glyoxylate cycle in Shimia abyssi

Class: Carbohydrate metabolism. Proteins placed by automatic annotation (unreviewed entries).

Sub-pathway: (S)-malate from isocitrate
Step 2 of 2: malate synthase (EC 2.3.3.9). Genes: glcB (CLV88_101325, A0A2P8FJJ8)
  glyoxylate + acetyl-CoA + H2O = (S)-malate + CoA + H(+) [RHEA:18181]
